One subsystem of Psolitum (Penicillium-GEMs), a genome-scale metabolic model of Penicillium solitum: 7 reactions and 7 genes.
The model file names no subsystems; reactions are grouped by the subsystem or pathway that their identifiers have in BiGG, VMH, KEGG or MetaCyc, so a group may be only a fragment of its pathway.

reaction | equation | compartment | EC | gene rule | PMID
no name ENZRXN-582 | 2-oxoglutarate + acetyl-CoA + H2O -> H+ + (2R)-homocitrate + CoA | CCO-CYTOSOL | - | PENSP10T00000005777 | -
no name ENZRXN3O-321 | (2R)-homocitrate -> cis-homoaconitate + H2O | CCO-CYTOSOL | - | PENSP10T00000001635 | -
no name ENZRXN-15959 | cis-homoaconitate + H2O -> (1R,2S)-homoisocitrate | CCO-CYTOSOL | - | PENSP10T00000003430 | -
no name ENZRXN-7009 | (1R,2S)-homoisocitrate + NAD+ -> NADH + CO2 + 2-oxoadipate | CCO-CYTOSOL | - | PENSP10T00000012005 | -
no name ENZRXN-12878 | 2-oxoglutarate + L-2-aminoadipate <-> L-glutamate + 2-oxoadipate | CCO-CYTOSOL | - | PENSP10T00000006067 | -
no name ENZRXN3O-368 | NADPH + H+ + L-glutamate + (S)-2-amino-6-oxohexanoate -> H2O + L-saccharopine + NADP+ | CCO-CYTOSOL | - | PENSP10T00000012079 | -
no name ENZRXN3O-1235 | NAD+ + L-saccharopine + H2O -> H+ + L-lysine + 2-oxoglutarate + NADH | CCO-CYTOSOL | - | PENSP10T00000003678 | -

Genes: PENSP10T00000005777, PENSP10T00000001635, PENSP10T00000006067, PENSP10T00000012005, PENSP10T00000003430, PENSP10T00000003678, PENSP10T00000012079

Subsystem: L-lysine biosynthesis IV